MapMan bin: Protein homeostasis > proteolysis > metallopeptidase activities > M48 families > zinc metalloprotease (PGM48)
Species: Hordeum vulgare
Database: MapMan bin assignment (PLAZA 5.0)
Identifier: 19.4.5.5.1
Parent bin: Protein homeostasis > proteolysis > metallopeptidase activities > M48 families

Genes assigned to this bin (1):
- Horvu_MOREX_3H01G091100
